Organism: Limosilactobacillus ingluviei. Proteins placed by automatic annotation (unreviewed entries).

Sub-pathway: 2-hydroxy-3-oxobutyl phosphate from D-ribulose 5-phosphate
Step 1 of 1: 3,4-dihydroxy-2-butanone-4-phosphate synthase (EC 4.1.99.12). Genes: IV41_GL000235 (A0A0R2H3H2)
  D-ribulose 5-phosphate = (2S)-2-hydroxy-3-oxobutyl phosphate + formate + H(+) [RHEA:18457]

Pathway: riboflavin biosynthesis (cofactor biosynthesis) in Limosilactobacillus ingluviei.
